Organism: Rattus norvegicus (translated from human by orthology)
Evidence: text mining, prediction, high-throughput screens or automatic expansion of pathway diagrams; not curated as such by hand

Text-mined or predicted regulation:
Transcription factors without a cited paper, each regulates transcription of [this gene product]: A0A0G2JXN7, A0A8I6ASJ8, A6K2T4, A6KID6, Batf, Bcl11a, Cebpb, Chd2, E2f6, Ep300, Gtf2f1, Hdac8, Jun, Jund, Max, Nfkb1, Pax5, Polr3a, Rad21, Smarcc1, Smc3, Sp1, Tal1, Tbp, Tfap2a, Usf2, Yy1 [ENCODE-distal]; A0A8I5ZMQ8, Tfap2c [ENCODE-distal, PAZAR, DoRothEA confidence D]; Bclaf1 [ENCODE-proximal]; Ebf1, Mef2a, Tcf12 [ENCODE-distal, ENCODE-proximal]; Egr1, Esr1, Ets1, Fos, Foxa1, Gata2, Gata3, Mitf, Runx1 [PAZAR, DoRothEA confidence D]; Myc [ENCODE-distal, RegNetwork, TRED, DoRothEA confidence D]; Rbpj [ReMap, DoRothEA confidence D]; Spi1 [ARACNe-GTEx, ENCODE-distal, ENCODE-proximal, PAZAR, DoRothEA confidence D]

Target: A6J7C7
Identifier: A6J7C7